Organism: Oryza brachyantha
Source: MapMan bin assignment (PLAZA 5.0)

Genes assigned to this bin (16):
- OB05G31550
- LOC102700264 (type IV inositol polyphosphate 5-phosphatase 9-like)
- LOC102706779 (type IV inositol polyphosphate 5-phosphatase 9-like)
- LOC102706641 (type I inositol polyphosphate 5-phosphatase 4-like)
- LOC102702296 (type I inositol polyphosphate 5-phosphatase 5-like)
- LOC102705503 (type I inositol polyphosphate 5-phosphatase 5-like)
- OB05G11030
- LOC102717581 (type IV inositol polyphosphate 5-phosphatase 3)
- LOC102714625 (type I inositol polyphosphate 5-phosphatase 4)
- LOC102704132 (type IV inositol polyphosphate 5-phosphatase 7-like)
- LOC102707033 (type I inositol polyphosphate 5-phosphatase 10-like)
- OB03G20070
- OB01G15290
- LOC102700005 (type I inositol polyphosphate 5-phosphatase 10)
- LOC102721094 (type I inositol polyphosphate 5-phosphatase 4-like)
- LOC102721197 (type I inositol polyphosphate 5-phosphatase 4-like)

MapMan bin: Multi-process regulation > phosphatidylinositol and inositol phosphate system > degradation > 5-phosphatase activities > type-I inositol-polyphosphate 5-phosphatase
Identifier: 27.5.2.4.1
Parent bin: Multi-process regulation > phosphatidylinositol and inositol phosphate system > degradation > 5-phosphatase activities
